Gut microbiome atlas model msp_0484: Nicotinate and nicotinamide metabolism
Organism: unclassified Faecalibacterium (metagenomic species pangenome msp_0484)
12 reactions.
The model file names no subsystems; reactions are grouped by the subsystem or pathway that their identifiers have in BiGG, VMH, KEGG or MetaCyc, so a group may be only a fragment of its pathway.

1. NAD+ phosphohydrolase, EC 3.6.1.22, 3.6.1.9
   H2O + NAD → AMP + Nicotinamide ribonucleotide  (cytosol)

2. ATP:nicotinamide-nucleotide adenylyltransferase, EC 2.7.7.1, 2.7.7.18
   ATP + Nicotinamide ribonucleotide ⇌ NAD + PPi  (cytosol)

3. Nicotinamide-D-ribonucleotide amidohydrolase, EC 3.5.1.42
   H2O + Nicotinamide ribonucleotide → NH3 + Nicotinate ribonucleotide  (cytosol)

4. Nicotinate D-ribonucleotide:pyrophosphate phosphoribosyltransferase, EC 2.4.2.11
   PPi + Nicotinate ribonucleotide ⇌ H+ + PRPP + Niacin  (cytosol)

5. Nicotinate D-ribonucleoside:orthophosphate ribosyltransferase, EC 2.4.2.1
   Phosphate + Nicotinate D-ribonucleoside ⇌ Niacin + Ribose 1-phosphate  (cytosol)

6. N-Ribosylnicotinamide:orthophosphate ribosyltransferase, EC 2.4.2.1
   Phosphate + N-Ribosylnicotinamide ⇌ Nicotinamide + Ribose 1-phosphate  (cytosol)

7. ATP:nicotinamide-nucleotide adenylyltransferase, EC 2.7.7.1, 2.7.7.18
   ATP + Nicotinate ribonucleotide ⇌ PPi + Deamido-NAD  (cytosol)

8. Deamido-NAD+:L-glutamine amido-ligase (AMP-forming), EC 6.3.5.1
   H2O + ATP + L-Glutamine + Deamido-NAD → NAD + PPi + AMP + L-Glutamate  (cytosol)

9. Deamino-NAD+ nucleotidohydrolase, EC 3.6.1.9, 3.6.1.22
   H2O + Deamido-NAD → AMP + Nicotinate ribonucleotide  (cytosol)

10. Nicotinate D-ribonucleotide phosphohydrolase, EC 3.1.3.5
   H2O + Nicotinate ribonucleotide → Phosphate + H+ + Nicotinate D-ribonucleoside  (cytosol)

11. Nicotinamide ribonucleotide phosphohydrolase, EC 3.1.3.5
   H2O + Nicotinamide ribonucleotide → Phosphate + H+ + N-Ribosylnicotinamide  (cytosol)

12. ATP:NAD+ 2'-phosphotransferase, EC 2.7.1.23
   ATP + NAD → NADP + ADP  (cytosol)